Organism: Brassica rapa
Source: MapMan bin assignment (PLAZA 5.0)

Genes assigned to this bin (2):
- BraA04t18633Z
- BraA05t19236Z

MapMan bin: Solute transport > channels > fluoride anion export channel (FEX)
Identifier: 24.3.16
Parent bin: Solute transport > channels
